Folate Metabolism in Sphingomonas adhaesiva NBRC 15099
Subsystem of EMBL GEMs Sphingomonas adhaesiva NBRC 15099, a genome-scale metabolic model of Sphingomonas adhaesiva NBRC 15099. It holds 13 reactions and 9 genes.
The model file names no subsystems; reactions are grouped by the subsystem or pathway that their identifiers have in BiGG, VMH, KEGG or MetaCyc, so a group may be only a fragment of its pathway.

1. Folate reductase (FOLR2), EC 1.5.1.3
   NADPH + Folate → 7,8-Dihydrofolate + NADP+  (cytosol)
   Genes: WP_066710185.1

2. Glycolaldehyde dehydrogenase (GCALDD), EC 1.2.1.21
   Glycolaldehyde + H2O + NAD+ → Glycolate + 2 H+ + NADH  (cytosol)
   Genes: WP_066707880.1

3. 2-amino-4-hydroxy-6-hydroxymethyldihydropteridine diphosphokinase (HPPK)
   ATP + 2 Amino 4 hydroxy 6 hydroxymethyl 7 8 dihydropteridine → AMP + H+ + 2 Amino 4 hydroxy 6 hydroxymethyl 7 8 dihydropteridine diphosphate  (cytosol)
   Genes: WP_066706386.1

4. Dihydropteroate synthase (FOLD3), EC 2.5.1.15
   4-Aminobenzoate + 2 Amino 4 hydroxy 6 hydroxymethyl 7 8 dihydropteridine diphosphate → Dihydropteroate + Diphosphate  (cytosol)
   Genes: WP_066706386.1 or WP_066713310.1

5. Methylenetetrahydrofolate dehydrogenase (NADP) (MTHFD), EC 1.5.1.5
   5,10-Methylenetetrahydrofolate + NADP+ ⇌ 5,10-Methenyltetrahydrofolate + NADPH  (cytosol)
   Genes: WP_066713377.1

6. Methenyltetrahydrofolate cyclohydrolase (MTHFC), EC 3.5.4.9
   H2O + 5,10-Methenyltetrahydrofolate ⇌ 10-Formyltetrahydrofolate + H+  (cytosol)
   Genes: WP_066713377.1

7. Formyltetrahydrofolate deformylase (FTHFD), EC 3.5.1.10
   10-Formyltetrahydrofolate + H2O → Formate + H+ + 5,6,7,8-Tetrahydrofolate  (cytosol)
   Genes: WP_066708848.1

8. Tetrahydrofolate aminomethyltransferase (THFAT), EC 2.1.2.10
   H2O + 5,10-Methenyltetrahydrofolate → 5-Formyltetrahydrofolate + H+  (cytosol)
   Genes: WP_066711835.1

9. Aminomethyltransferase (FOMETRi), EC 2.1.2.10
   5-Formyltetrahydrofolate + H+ → H2O + 5,10-Methenyltetrahydrofolate  (cytosol)
   Genes: WP_066710073.1

10. 5 formethyltetrahydrofolate cyclo ligase (FTHFCL), EC 6.3.3.2
   5-Formyltetrahydrofolate + ATP → ADP + 5,10-Methenyltetrahydrofolate + Phosphate  (cytosol)
   Genes: WP_066710073.1

11. 5-Formyltetrahydrofolate (GLUFT), EC 2.1.2.5
   5-Formyltetrahydrofolate + L-Glutamate + H+ → 5,6,7,8-Tetrahydrofolate + N-Formyl-L-glutamate  (cytosol)

12. 5,10-methylenetetrahydrofolate reductase (NADH) (MTHFR2), EC 1.5.1.20
   2 H+ + 5,10-Methylenetetrahydrofolate + NADH → 5-Methyltetrahydrofolate + NAD+  (cytosol)
   Genes: WP_066709775.1

13. 5,10-methylenetetrahydrofolate reductase (NADH) (MTHFR2_1), EC 1.5.1.20
   H+ + 5,10-Methylenetetrahydrofolate + NADH → 5-Methyltetrahydrofolate + NAD+  (cytosol)
   Genes: WP_066709775.1